A KEGG organism pathway
Organism: Pikeienuella piscinae (Prokaryotes > Bacteria > Alphaproteobacteria > Pikeienuella)
Projected from a reference pathway through KEGG orthologs, so not all of it need apply to this organism.

Genes:
  G5B40_09785: 3'-5' exonuclease [K02342; EC 2.7.7.7]
  dnaQ (G5B40_12995): DNA polymerase III subunit epsilon [K02342; EC 2.7.7.7]
  dnaE (G5B40_03355): DNA polymerase III subunit alpha [K02337; EC 2.7.7.7]
  G5B40_20615: DNA polymerase III subunit gamma/tau [K02343; EC 2.7.7.7]
  G5B40_01145: DNA polymerase III subunit delta' [K02341; EC 2.7.7.7]
  G5B40_12925: hypothetical protein [K02340; EC 2.7.7.7]
  G5B40_05010: DNA polymerase III subunit chi [K02339; EC 2.7.7.7]
  G5B40_00985: DNA polymerase III subunit beta [K02338; EC 2.7.7.7]
  G5B40_03190: replicative DNA helicase [K02314; EC 5.6.2.3]
  G5B40_10905: DNA primase [K02316; EC 2.7.7.101]
  ssb (G5B40_02975): single-stranded DNA-binding protein [K03111]
  rnhA (G5B40_01000): ribonuclease HI [K03469; EC 3.1.26.4]
  G5B40_12850: ribonuclease HII [K03470; EC 3.1.26.4]
  polA (G5B40_20450): DNA polymerase I [K02335; EC 2.7.7.7]
  ligA (G5B40_01645): NAD-dependent DNA ligase LigA [K01972; EC 6.5.1.2]

The pathway described above: DNA replication - Pikeienuella piscinae
KEGG pathway hdh03030
Class: Genetic Information Processing > Replication and repair

A complex network of interacting proteins and enzymes is required for DNA replication. Generally, DNA replication follows a multistep enzymatic pathway. At the DNA replication fork, a DNA helicase (DnaB or MCM complex) precedes the DNA synthetic machinery and unwinds the duplex parental DNA in cooperation with the SSB or RPA. On the leading strand, replication occurs continuously in a 5 to 3 direction, whereas on the lagging strand, DNA replication occurs discontinuously by synthesis and joining of short Okazaki fragments. In prokaryotes, the leading strand replication apparatus consists of a DNA polymerase (pol III core), a sliding clamp (beta), and a clamp loader (gamma delta complex). The DNA primase (DnaG) is needed to form RNA primers. Normally, during replication of the lagging-strand DNA template, an RNA primer is removed either by an RNase H or by the 5 to 3 exonuclease activity of DNA pol I, and the DNA ligase joins the Okazaki fragments. In eukaryotes, three DNA polymerases (alpha, delta, and epsilon) have been identified. DNA primase forms a permanent complex with DNA polymerase alpha. PCNA and RFC function as a clamp and a clamp loader. FEN 1 and RNase H1 remove the RNA from the Okazaki fragments and DNA ligase I joins the DNA.
